L-serine biosynthesis in Candidatus Entotheonella factor

Class: Amino-acid biosynthesis. Proteins placed by automatic annotation (unreviewed entries).

Sub-pathway: L-serine from 3-phospho-D-glycerate
Step 1 of 3: phosphoglycerate dehydrogenase (EC 1.1.1.95); 2-oxoglutarate reductase (EC 1.1.1.399). Genes: ETSY1_27870 (W4LDF1)
  (2R)-3-phosphoglycerate + NAD(+) = 3-phosphooxypyruvate + NADH + H(+) [RHEA:12641]
  (R)-2-hydroxyglutarate + NAD(+) = 2-oxoglutarate + NADH + H(+) [RHEA:49612]
Step 2 of 3: phosphoserine transaminase (EC 2.6.1.52). Genes: serC (ETSY1_40520, W4L704)
  O-phospho-L-serine + 2-oxoglutarate = 3-phosphooxypyruvate + L-glutamate [RHEA:14329]
  4-(phosphooxy)-L-threonine + 2-oxoglutarate = (R)-3-hydroxy-2-oxo-4-phosphooxybutanoate + L-glutamate [RHEA:16573]
